Hydrogen sulfide biosynthesis in Mycobacterium aquaticum

Class: Sulfur metabolism. Proteins placed by automatic annotation (unreviewed entries).

Sub-pathway: sulfite from sulfate
Step 1 of 3: sulfate adenylyltransferase (EC 2.7.7.4). Genes: cysD (BST13_23930, A0A1X0API6)
  sulfate + ATP + H(+) = adenosine 5'-phosphosulfate + diphosphate [RHEA:18133]
Step 1 of 3: sulfate adenylyltransferase (EC 2.7.7.4); adenylyl-sulfate kinase (EC 2.7.1.25). Genes: cysN (BST13_23925, A0A1X0APH6), cysC (BST13_21680, A0A1X0ARX9)
  sulfate + ATP + H(+) = adenosine 5'-phosphosulfate + diphosphate [RHEA:18133]
  adenosine 5'-phosphosulfate + ATP = 3'-phosphoadenylyl sulfate + ADP + H(+) [RHEA:24152]
